Haecon_GEMv0.2 (haecon-GEM): Xenobiotics metabolism
Organism: Haemonchus contortus
88 reactions and 12 genes.

1. 4,5-dihydro-4-hydroxy-5-S-glutathionyl-benzo[a]pyrene glutathione-lyase (epoxide-forming), EC 2.5.1.18
   4,5-dihydro-4-hydroxy-5-S-glutathionyl-benzo[a]pyrene <-> benzo[a]pyrene-4,5-oxide + GSH + H+  (cytosol)
   Genes: V3C99_001285

2. 7,8-dihydro-7-hydroxy-8-S-glutathionyl-benzo[a]pyrene hydrolase, EC 2.5.1.18
   benzo[a]pyrene-7,8-diol + GSH + H+ -> 7,8-dihydro-7-hydroxy-8-S-glutathionyl-benzo[a]pyrene + H2O  (cytosol)
   Genes: V3C99_001285

3. (1R)-hydroxy-(2R)-glutathionyl-1,2-dihydronaphthalene glutathione-lyase (epoxide-forming), EC 2.5.1.18
   (1R,2S)-naphthalene 1,2-oxide + GSH -> (1R)-hydroxy-(2R)-glutathionyl-1,2-dihydronaphthalene + H+  (cytosol)
   Genes: V3C99_001285

4. (1S)-hydroxy-(2S)-glutathionyl-1,2-dihydronaphthalene glutathione-lyase (epoxide-forming), EC 2.5.1.18
   (1S,2R)-naphthalene 1,2-oxide + GSH -> (1S)-hydroxy-(2S)-glutathionyl-1,2-dihydronaphthalene + H+  (cytosol)
   Genes: V3C99_001285

5. glutathione-S-transferase, EC 2.5.1.18
   aflatoxin B1-exo-8,9-epoxide + GSH + H+ -> aflatoxin B1-exo-8,9-epoxide-GSH  (cytosol)
   Genes: V3C99_001285

6. trichloroethene:glutathione S-(1,2-dichlorovinyl)transferase, EC 2.5.1.18
   GSH + trichloroethene -> hydrochloride + S-(1,2-dichlorovinyl)glutathione  (cytosol)
   Genes: V3C99_001285

7. 3,4-dihydro-3-hydroxy-4-S-glutathionyl bromobenzene glutathione-lyase (epoxide-forming), EC 2.5.1.18
   bromobenzene-3,4-oxide + GSH + H+ -> 3,4-dihydro-3-hydroxy-4-S-glutathionyl bromobenzene  (cytosol)
   Genes: V3C99_001285

8. 2,3-dihydro-2-S-glutathionyl-3-hydroxy bromobenzene glutathione-lyase (epoxide-forming), EC 2.5.1.18
   bromobenzene-2,3-oxide + GSH + H+ -> 2,3-dihydro-2-S-glutathionyl-3-hydroxy bromobenzene  (cytosol)
   Genes: V3C99_001285

9. 1-nitro-5-hydroxy-6-glutathionyl-5,6-dihydronaphthalene glutathione-lyase (epoxide-forming), EC 2.5.1.18
   1-nitronaphthalene-5,6-oxide + GSH + H+ -> 1-nitro-5-hydroxy-6-glutathionyl-5,6-dihydronaphthalene  (cytosol)
   Genes: V3C99_001285

10. 1-nitro-5-glutathionyl-6-hydroxy-5,6-dihydronaphthalene glutathione-lyase (epoxide-forming), EC 2.5.1.18
   1-nitronaphthalene-5,6-oxide + GSH + H+ -> 1-nitro-5-glutathionyl-6-hydroxy-5,6-dihydronaphthalene  (cytosol)
   Genes: V3C99_001285

11. 1-nitro-7-hydroxy-8-glutathionyl-7,8-dihydronaphthalene glutathione-lyase (epoxide-forming), EC 2.5.1.18
   1-nitronaphthalene-7,8-oxide + GSH + H+ -> 1-nitro-7-hydroxy-8-glutathionyl-7,8-dihydronaphthalene  (cytosol)
   Genes: V3C99_001285

12. 1-nitro-7-glutathionyl-8-hydroxy-7,8-dihydronaphthalene glutathione-lyase (epoxide-forming), EC 2.5.1.18
   1-nitronaphthalene-7,8-oxide + GSH + H+ -> 1-nitro-7-glutathionyl-8-hydroxy-7,8-dihydronaphthalene  (cytosol)
   Genes: V3C99_001285

13. S-(2,2-dichloro-1-hydroxy)ethyl-glutathione 2,2-dichloroacetaldehyde-lyase (glutathione-forming), EC 2.5.1.18
   2,2-dichloroacetaldehyde + GSH + H+ -> S-(2,2-dichloro-1-hydroxy)ethyl glutathione  (cytosol)
   Genes: V3C99_001285

14. 1,1-dichloroethylene-epoxide:glutathione S-(chloroepoxyethyl)transferase [2-(S-glutathionyl)acetyl-chloride-forming], EC 2.5.1.18
   1,1-dichloroethylene epoxide + GSH -> 2-(S-glutathionyl)acetyl chloride + hydrochloride  (cytosol)
   Genes: V3C99_001285

15. 2-(S-glutathionyl)acetyl-chloride:glutathione 2-(S-glutathionyl)acetyltransferase, EC 2.5.1.18
   2-(S-glutathionyl)acetyl chloride + GSH -> 2-(S-glutathionyl)acetyl glutathione + hydrochloride  (cytosol)
   Genes: V3C99_001285

16. MAR07095
   2-(S-glutathionyl)acetyl glutathione + H2O -> 2-S-glutathionyl acetate + GSH  (cytosol)

17. chloroacetyl-chloride:glutathione S-chloroacetyltransferase, EC 2.5.1.18
   chloroacetyl chloride + GSH -> hydrochloride + S-(2-chloroacetyl)glutathione  (cytosol)
   Genes: V3C99_001285

18. 2-bromoacetaldehyde:glutathione S-(formylmethyl)transferase, EC 2.5.1.18
   2-bromoacetaldehyde + GSH -> 2 H+ + hydrobromic acid + S-(formylmethyl)glutathione  (cytosol)
   Genes: V3C99_001285

19. MAR07106
   3 H+ + S-(formylmethyl)glutathione -> S-(2-hydroxyethyl)glutathione  (cytosol)

20. 1,2-dibromoethane:glutathione ethylenetransferase (episulfonium-forming)
   1,2-dibromoethane + GSH -> glutathione episulfonium ion + 2 H+ + 2 hydrobromic acid  (cytosol)
   Genes: V3C99_001285

21. MAR07104
   glutathione episulfonium ion + H2O -> S-(2-hydroxyethyl)glutathione  (cytosol)

22. MAR07094
   2-(S-glutathionyl)acetyl chloride + H2O -> 2-S-glutathionyl acetate + chloride + H+  (cytosol)

23. chloride:hydrogen-peroxide oxidoreductase (hypochlorite-forming), EC 1.11.1.7
   H2O + hypochlorite <-> chloride + H+ + H2O2  (cytosol)
   Genes: V3C99_007942 or V3C99_015853
   Evidence: PMID 10753880

24. benzo[a]pyrene-7,8-oxide hydrolase, EC 3.3.2.9
   benzo[a]pyrene-7,8-oxide + H2O <-> benzo[a]pyrene-7,8-diol  (cytosol)
   Genes: V3C99_016268

25. MAR06997
   benzo[a]pyrene-9,10-oxide -> 9-hydroxybenzo[a]pyrene  (cytosol)

26. (1R,2S)-naphthalene 1,2-oxide hydrolase, EC 3.3.2.9
   (1R,2S)-naphthalene 1,2-oxide + H2O -> 1,2-dihydronaphthalene-1,2-diol  (cytosol)
   Genes: V3C99_016268

27. 1,2-Dihydronaphthalene-1,2-diol, NADPH:oxygen oxidoreductase (RH-hydroxylating or -epoxidizing)
   1,2-dihydronaphthalene-1,2-diol + H+ + NADPH + O2 -> 1,2-dihydroxy-3,4-epoxy-1,2,3,4-tetrahydronaphthalene + H2O + NADP+  (cytosol)

28. MAR07008
   (1R,2S)-naphthalene 1,2-oxide -> 1-naphthol  (cytosol)

29. MAR07009
   1-naphthol + H+ + NADPH + O2 -> 1,4-dihydroxynaphthalene + H2O + NADP+  (cytosol)

30. MAR07010
   1,4-dihydroxynaphthalene -> 1,4-naphthoquinone + 2 H+  (cytosol)

31. MAR07011
   (1R,2S)-naphthalene 1,2-oxide -> 2-naphthol  (cytosol)

32. beta-Naphthol, NADPH:oxygen oxidoreductase (RH-hydroxylating or -epoxidizing)
   2-naphthol + H+ + NADPH + O2 -> H2O + NADP+ + naphthalene-1,2-diol  (cytosol)

33. MAR07006
   naphthalene-1,2-diol -> 1,2-naphthoquinone + 2 H+  (cytosol)

34. (1S,2R)-naphthalene 1,2-oxide hydrolase, EC 3.3.2.9
   (1S,2R)-naphthalene 1,2-oxide + H2O -> 1,2-dihydronaphthalene-1,2-diol  (cytosol)
   Genes: V3C99_016268

35. MAR07015
   (1S,2R)-naphthalene 1,2-oxide -> 1-naphthol  (cytosol)

36. MAR07016
   (1S,2R)-naphthalene 1,2-oxide -> 2-naphthol  (cytosol)

37. epoxide hydrolase, EC 3.3.2.9
   aflatoxin B1-exo-8,9-epoxide + H2O -> aflatoxin B1 diol  (cytosol)
   Genes: V3C99_016268

38. MAR07024
   aflatoxin B1 diol -> aflatoxin B1 dialdehyde + H+  (cytosol)

39. MAR07031
   TAG epoxide -> dichloroacetyl chloride  (cytosol)

40. MAR07032
   dichloroacetyl chloride + 2 NADPH + O2 -> chloride + dichloroacetate + H2O + 2 NADP+  (cytosol)

41. MAR07034
   chloral + H2O -> chloral hydrate  (cytosol)

42. Chloral:NAD(P)+ oxidoreductase, EC 1.2.1.5
   chloral hydrate + NAD+ -> 2 H+ + NADH + trichloroacetate  (cytosol)
   Genes: V3C99_013685 or V3C99_016653

43. MAR07037
   NADPH + trichloroacetate -> chloride + dichloroacetate + NADP+  (cytosol)

44. trichloroethanol:NAD+ oxidoreductase, EC 1.1.1.1
   chloral hydrate + H+ + NADH -> H2O + NAD+ + trichloroethanol  (cytosol)
   Genes: V3C99_015227 or V3C99_016776

45. bromobenzene-3,4-oxide hydrolase, EC 3.3.2.9
   bromobenzene-3,4-oxide + H2O -> bromobenzene-3,4-dihydrodiol  (cytosol)
   Genes: V3C99_016268

46. MAR07047
   bromobenzene-3,4-dihydrodiol -> 4-bromocatechol + 2 H+  (cytosol)

47. MAR07046
   4-bromocatechol -> 4-bromo-3,5-cyclohexadiene-1,2-dione + 2 H+  (cytosol)

48. MAR07043
   bromobenzene-3,4-oxide -> 4-bromophenol  (cytosol)

49. MAR07045
   4-bromophenol-2,3-epoxide -> 4-bromocatechol  (cytosol)

50. MAR07049
   2-bromophenol <-> bromobenzene-2,3-oxide  (cytosol)

51. bromobenzene-2,3-oxide hydrolase, EC 3.3.2.9
   bromobenzene-2,3-oxide + H2O -> bromobenzene-2,3-dihydrodiol  (cytosol)
   Genes: V3C99_016268

52. microsomal epoxide hydrolase, EC 3.3.2.9
   1a,11b-dihydro-4,9-dimethylbenz[a]anthra[3,4-b]oxirene + H2O -> trans-3,4-dihydro-3,4-dihydroxy-7,12-dimethylbenz[a]anthracene  (cytosol)
   Genes: V3C99_016268

53. microsomal epoxide hydrolase, EC 3.3.2.9
   7,12-dimethylbenz[a]anthracene 5,6-oxide + H2O -> trans-5,6-dihydro-5,6-dihydroxy-7,12-dimethylbenz[a]anthracene  (cytosol)
   Genes: V3C99_016268

54. MAR07062
   4-(n-nitrosomethylamino)-1-(3-pyridyl)-1-butanone + H+ + NADPH + O2 -> 4-(methylnitrosamino)-1-(1-oxido-3-pyridinyl)-1-butanone + H2O + NADP+  (cytosol)

55. MAR07067
   4-(methylnitrosamino)-1-(3-pyridyl)-1-butanol + H+ + NADPH + O2 -> 4-(methylnitrosamino)-1-(3-pyridyl-N-oxide)-1-butanol + H2O + NADP+  (cytosol)

56. MAR07068
   4-[(hydroxymethyl)nitrosoamino]-1-(3-pyridinyl)-1-butanone -> 4-(nitrosoamino)-1-(3-pyridinyl)-1-butanone + formaldehyde  (cytosol)

57. MAR07069
   4-(nitrosoamino)-1-(3-pyridinyl)-1-butanone -> 4-hydroxy-1-(3-pyridinyl)-1-butanone + nitrogen  (cytosol)

58. MAR07070
   4-hydroxy-1-(3-pyridinyl)-1-butanone + NADPH + O2 -> 3-succinoylpyridine + H+ + H2O + NADP+  (cytosol)

59. MAR07071
   4-hydroxy-4-(methylnitrosoamino)-1-(3-pyridinyl)-1-butanone -> 4-oxo-1-(3-pyridyl)-1-butanone + N-nitrosomethanamine  (cytosol)

60. MAR07072
   4-oxo-1-(3-pyridyl)-1-butanone + H+ + NADPH + O2 -> 3-succinoylpyridine + H2O + NADP+  (cytosol)

61. MAR07073
   1-(methylnitrosoamino)-4-(3-pyridinyl)-1,4-butanediol -> 5-(3-pyridyl)-2-hydroxytetrahydrofuran + N-nitrosomethanamine  (cytosol)

62. MAR07074
   5-(3-pyridyl)-2-hydroxytetrahydrofuran + NADPH + O2 -> gamma-hydroxy-3-pyridinebutanoate + H2O + NADP+  (cytosol)

63. MAR07077
   alpha-[3-[(hydroxymethyl)nitrosoamino]propyl]-3-pyridinemethanol -> alpha-[3-(nitrosoamino)propyl]-3-pyridinemethanol + formaldehyde  (cytosol)

64. MAR07075
   alpha-[3-(nitrosoamino)propyl]-3-pyridinemethanol -> 1-(3-pyridinyl)-1,4-butanediol + nitrogen  (cytosol)

65. MAR07076
   1-(3-pyridinyl)-1,4-butanediol + NADPH + O2 -> gamma-hydroxy-3-pyridinebutanoate + 2 H+ + H2O + NADP+  (cytosol)

66. 1-nitronaphthalene-5,6-oxide hydrolase, EC 3.3.2.9
   1-nitronaphthalene-5,6-oxide + H2O -> 1-nitro-5,6-dihydroxy-dihydronaphthalene  (cytosol)
   Genes: V3C99_016268

67. MAR07085
   1-nitronaphthalene + 3 H+ -> 1-nitrosonaphthalene + H2O  (cytosol)

68. MAR07086
   1-nitrosonaphthalene + 2 H+ -> N-hydroxy-1-aminonaphthalene  (cytosol)

69. MAR07087
   2 H+ + N-hydroxy-1-aminonaphthalene -> 1-naphthylamine + H2O  (cytosol)

70. MAR07090
   2,2-dichloroacetaldehyde + H2O -> 2,2-dichloro-1,1-ethanediol  (cytosol)

71. MAR07098
   chloroacetyl chloride + H2O -> chloride + chloroacetic acid + 2 H+  (cytosol)

72. MAR08036, EC 1.14.15.3
   H+ + lauric acid + NADPH + O2 -> 12-hydroxydodecanoic acid + H2O + NADP+  (cytosol)
   Genes: V3C99_015176

73. MAR08037, EC 1.14.15.3
   H+ + myristic acid + NADPH + O2 -> 14-hydroxytetradecanoic acid + H2O + NADP+  (cytosol)
   Genes: V3C99_015176

74. Hexadecanoic acid:fatty acid omega-hydroxylase, EC 1.14.15.3
   H+ + NADPH + O2 + palmitate -> 16-hydroxyhexadecanoic acid + H2O + NADP+  (cytosol)
   Genes: V3C99_015176

75. MAR06536, EC 1.11.1.7
   H+ + hypochlorite + nitrite <-> H2O + nitryl-chloride  (cytosol)
   Genes: V3C99_007942 or V3C99_015853
   Evidence: PMID 9450756

76. 4-nitrophenyl phosphate phosphohydrolase, EC 3.1.3.1, 3.1.3.2, 3.1.3.41
   4-nitrophenyl-phosphate + H2O -> Pi + PNP  (extracellular)
   Genes: V3C99_006985 or V3C99_008215 or V3C99_013194 or V3C99_013685 or V3C99_016653
   Evidence: PMID 11797369, 1730777, 388794

77. Unspecific Monooxygenase, EC 1.14.14.1
   benzo[a]pyrene + H+ + NADPH + O2 -> H2O + NADP+ + Benzo[A]Pyrene-2,3-Oxide  (cytosol)

78. Microsomal Epoxide Hydrolase, EC 3.3.2.9
   H2O + Benzo[A]Pyrene-2,3-Oxide -> Benzo[A]Pyrene-2,3-Diol  (endoplasmic reticulum)
   Genes: V3C99_016268

79. Microsomal Epoxide Hydrolase, EC 3.3.2.9
   H2O + benzo[a]pyrene-4,5-oxide -> 2 H+ + Benzo[A]Pyrene-4,5-Diol  (endoplasmic reticulum)
   Genes: V3C99_016268

80. Microsomal Epoxide Hydrolase, EC 3.3.2.9
   H2O + benzo[a]pyrene-9,10-oxide -> 2 H+ + Benzo[A]Pyrene-9,10-Diol  (endoplasmic reticulum)
   Genes: V3C99_016268

81. Unspecific Monooxygenase, EC 1.14.14.1
   7,12-dimethylbenz[a]anthracene + H+ + NADPH + O2 -> H2O + NADP+ + 7,12-Dimethylbenz[A]Anthracene-3,4-Oxide  (cytosol)

82. Microsomal Epoxide Hydrolase, EC 3.3.2.9
   H2O + 7,12-Dimethylbenz[A]Anthracene-3,4-Oxide -> 7,12-Dimethylbenz[A]Anthracene-3,4-Diol  (endoplasmic reticulum)
   Genes: V3C99_016268

83. Unspecific Monooxygenase, EC 1.14.14.1
   H+ + NADPH + O2 + 7,12-Dimethylbenz[A]Anthracene-3,4-Diol -> H2O + NADP+ + 7,12-Dimethylbenz[A]Anthracene-3,4-Diol-1,2-Epoxide  (cytosol)

84. Unspecific Monooxygenase, EC 1.14.14.1
   H+ + NADPH + O2 + Dibenzo[A,L]Pyrene -> H2O + NADP+ + Dibenzo[A,L]Pyrene-11,12-Epoxide  (cytosol)

85. Microsomal Epoxide Hydrolase, EC 3.3.2.9
   H2O + Dibenzo[A,L]Pyrene-11,12-Epoxide -> Dibenzo[A,L]Pyrene-11,12-Diol  (endoplasmic reticulum)
   Genes: V3C99_016268

86. Unspecific Monooxygenase, EC 1.14.14.1
   NADPH + O2 + Dibenzo[A,L]Pyrene-11,12-Diol -> H+ + H2O + NADP+ + Dibenzo[A,L]Pyrene-11,12-Diol-13,14-Epoxide  (cytosol)

Boundary reactions, extracellular, both ways: lovastatin-hydroxyacid form; pitavastatin-M13.

Genes: V3C99_001285, V3C99_016268, V3C99_013685, V3C99_016653, V3C99_015227, V3C99_016776, V3C99_015176, V3C99_007942, V3C99_015853, V3C99_006985, V3C99_008215, V3C99_013194